Organism: Streptomyces mangrovisoli. Proteins placed by automatic annotation (unreviewed entries).

Member: apolipoprotein N-acyltransferase (EC 2.3.1.269). Genes: lnt (WN71_016090, A0A1J4P0I5), lnt (WN71_006745, A0A1J4P178)
  N-terminal S-1,2-diacyl-sn-glyceryl-L-cysteinyl-[lipoprotein] + a glycerophospholipid = N-acyl-S-1,2-diacyl-sn-glyceryl-L-cysteinyl-[lipoprotein] + a 2-acyl-sn-glycero-3-phospholipid + H(+) [RHEA:48228]

Pathway: lipoprotein biosynthesis (N-acyl transfer) (protein modification) in Streptomyces mangrovisoli.
